Organism: Corchorus olitorius

Inferred computationally, by protein orthology, from the curated rice pathway; names of forms and residue numbers follow that pathway's proteins.

Steps in order:

1. threonine ammonia-lyase
Inputs: L-Thr
Outputs: 2OBUTA + NH3
Compartment: cytosol
Enzyme or catalyst: A0A1R3IN82, threonine deaminase activity (EC 4.3.1.19)
Where:
  L-Thr = L-threonine zwitterion
  2OBUTA = 2-oxobutanoate
Leads to: step 2

2. acetolactate synthase
Inputs: 2OBUTA + PYR
Outputs: 2-aceto-2-hydroxy-butyrate + CO2
Compartment: cytosol
Enzyme or catalyst: acetolactate synthase, acetolactate synthase activity (EC 2.2.1.6)
Where:
  PYR = pyruvate
  2-aceto-2-hydroxy-butyrate = (S)-2-acetyl-2-hydroxybutanoic acid
  acetolactate synthase = any of A0A1R3J1G6, A0A1R3IV86, Homologues of Indole-3-pyruvic acid decarboxylase (LOC_OS07G49250.1), Homologues of tartronate-semialdehyde synthase
  Homologues of Indole-3-pyruvic acid decarboxylase (LOC_OS07G49250.1) = any of A0A1R3K5V7, A0A1R3JS47, A0A1R3H4T2, A0A1R3KHT0
  Homologues of tartronate-semialdehyde synthase = any of A0A1R3K5V7, A0A1R3JS47, A0A1R3H4T2, A0A1R3KHT0
Leads to: step 3

3. ketol-acid reductoisomerase
Inputs: 2-aceto-2-hydroxy-butyrate + NADPH + H+
Outputs: 2,3-dihydroxy-3-methylvalerate + NADP+
Compartment: cytosol
Enzyme or catalyst: Homologues of ketol-acid reductoisomerase (LOC_OS05G49800.1), ketol-acid reductoisomerase activity (EC 1.1.1.86)
Where:
  2,3-dihydroxy-3-methylvalerate = (2R,3R)-2,3-dihydroxy-3-methylpentanoic acid
  Homologues of ketol-acid reductoisomerase (LOC_OS05G49800.1) = any of A0A1R3GSQ3, A0A1R3H4U0
Leads to: step 4

4. dihydroxy-acid dehydratase
Inputs: 2,3-dihydroxy-3-methylvalerate
Outputs: 2-keto-3-methyl-valerate + H2O
Compartment: cytosol
Enzyme or catalyst: A0A1R3J0J1, dihydroxy-acid dehydratase activity (EC 4.2.1.9)
Where:
  2-keto-3-methyl-valerate = (S)-3-methyl-2-oxovaleric acid
Leads to: step 5

5. branched-chain amino acid aminotransferase
Inputs: 2-keto-3-methyl-valerate + L-Glu
Outputs: L-Ile + 2OG
Compartment: cytosol
Enzyme or catalyst: branched-chain-amino-acid transaminase, branched-chain-amino-acid:2-oxoglutarate transaminase activity (EC 2.6.1.42)
Where:
  L-Glu = L-glutamate(1-)
  L-Ile = L-isoleucine zwitterion
  2OG = 2-oxoglutarate(2-)
  branched-chain-amino-acid transaminase = any of A0A1R3GHF7, Homologues of aminotransferase domain containing protein (LOC_OS04G47190.1)
  Homologues of aminotransferase domain containing protein (LOC_OS04G47190.1) = any of A0A1R3JBB8, A0A1R3JBF2, A0A1R3GH99, A0A1R3GHB2

Participating genes (15): A0A1R3GH99, A0A1R3GHB2, A0A1R3GHF7, A0A1R3GSQ3, A0A1R3H4T2, A0A1R3H4U0, A0A1R3IN82, A0A1R3IV86, A0A1R3J0J1, A0A1R3J1G6, A0A1R3JBB8, A0A1R3JBF2, A0A1R3JS47, A0A1R3K5V7, A0A1R3KHT0

Pathway: Isoleucine biosynthesis from threonine
Plant Reactome R-COL-1119460; GO: L-isoleucine biosynthetic process (GO:1901705)

Parent pathway: Amino acid biosynthesis